O-Antigen repeat unit biosynthesis - Corynebacterium lactis
KEGG pathway clw00542
Organism: Corynebacterium lactis (Prokaryotes > Bacteria > Actinomycetota > Corynebacterium)
Genes are placed on KEGG's reference pathway by orthology. The organism may not use every step.
Class: Metabolism > Glycan biosynthesis and metabolism

[Genes]
  CLAC_04560: UDP-phosphate alpha-N-acetylglucosaminyl 1-phosphate transferase [K02851; EC 2.7.8.33, 2.7.8.35]
